One subsystem of Path2Models BMID000000141455, a genome-scale metabolic model of Apis mellifera: 23 reactions and 34 genes.
The model assigns no subsystems; reactions are grouped by the KEGG pathway of their KEGG reaction, so a group may be only a fragment of its pathway. Arrows are two-way because the pipeline did not curate directions.

reaction | equation | compartment | EC | gene rule | PMID
selenophosphate:O-phospho-L-seryl-tRNA(Sec) selenium transferase | selenophosphate + H2O + O-Phosphoseryl-tRNA(Sec) <=> 2 phosphate + L-selenocysteinyl-tRNA(Sec) | intracellular | 2.9.1.2 | LOC552745 | -
10-Formyltetrahydrofolate:L-methionyl-tRNA N-formyltransferase | (6S)-5,6,7,8-tetrahydrofolate + N-formylmethionyl-tRNA(fMet) <=> 10-formyltetrahydrofolate(2-) + Met-tRNA(Met) | intracellular | 2.1.2.9 | LOC726626 | -
L-Methionine:tRNAMet ligase (AMP-forming) | H(+) + diphosphate(3-) + AMP + Met-tRNA(Met) <=> ATP + L-methionine zwitterion + tRNA(Met) | intracellular | 6.1.1.10 | MetRS or MetRS-m | -
L-glutamate:tRNA(Glu) ligase (AMP-forming) | ATP + L-glutamate + tRNA(Glu) <=> diphosphate(3-) + AMP + L-glutamyl-tRNA(Glu) | intracellular | 6.1.1.17, 6.1.1.24 | GluRS-m or GluProRS | -
L-Isoleucine:tRNA(Ile) ligase (AMP-forming) | H(+) + diphosphate(3-) + AMP + L-isoleucyl-tRNA(Ile) <=> L-isoleucine zwitterion + ATP + tRNA(Ile) | intracellular | 6.1.1.5 | IleRS or IleRS-m | -
L-Asparagine:tRNA(Asn) ligase (AMP-forming) | H(+) + diphosphate(3-) + AMP + Asn-tRNA(Asn) <=> L-asparagine zwitterion + ATP + tRNA(Asn) | intracellular | 6.1.1.22 | AsnRS or AsnRS-m | -
L-Histidine:tRNA(His) ligase (AMP-forming) | H(+) + diphosphate(3-) + AMP + L-histidyl-tRNA(His) <=> L-histidine zwitterion + ATP + tRNA(His) | intracellular | 6.1.1.21 | HisRS | -
L-Phenylalanine:tRNA(Ala) ligase (AMP-forming) | H(+) + diphosphate(3-) + AMP + L-phenylalanyl-tRNA(Phe) <=> ATP + tRNA(Phe) + L-phenylalanine | intracellular | 6.1.1.20 | PheRS-m or beta-PheRS or alpha-PheRS | -
L-Arginine:tRNA(Arg) ligase (AMP-forming) | 2 H(+) + diphosphate(3-) + AMP + Arg-tRNA(Arg) <=> ATP + L-argininium(1+) + tRNA(Arg) | intracellular | 6.1.1.19 | ArgRS or ArgRS-m | -
L-Glutamine:tRNA(Gln) ligase (AMP-forming) | H(+) + diphosphate(3-) + AMP + Gln-tRNA(Gln) <=> ATP + L-glutamine zwitterion + tRNA(Gln) | intracellular | 6.1.1.18 | GlnRS | -
L-Cysteine:tRNA(Cys) ligase (AMP-forming) | H(+) + ATP + L-cysteine zwitterion + tRNA(Cys) <=> diphosphate(3-) + AMP + L-cysteinyl-tRNA(Cys) | intracellular | 6.1.1.16 | CysRS | -
glycine:tRNA(Gly) ligase (AMP-forming) | H(+) + diphosphate(3-) + AMP + glycyl-tRNA(Gly) <=> glycine + ATP + tRNA(Gly) | intracellular | 6.1.1.14 | GlyRS | -
L-Aspartate:tRNA(Asp) ligase (AMP-forming) | ATP + L-aspartate(1-) + tRNA(Asp) <=> diphosphate(3-) + AMP + L-aspartyl-tRNA(Asn) | intracellular | 6.1.1.12, 6.1.1.23 | AspRS or AspRS-m | -
L-Serine:tRNA(Ser) ligase (AMP-forming) | H(+) + diphosphate(3-) + AMP + L-seryl-tRNA(Ser) <=> ATP + L-serine + tRNA(Ser) | intracellular | 6.1.1.11 | SerRS or SerRS-m | -
L-serine:tRNASec ligase (AMP-forming) | H(+) + ATP + L-serine + tRNA(Sec) <=> diphosphate(3-) + AMP + L-seryl-tRNA(Sec) | intracellular | 6.1.1.11 | SerRS or SerRS-m | -
L-Valine:tRNAVal ligase (AMP-forming) | H(+) + diphosphate(3-) + AMP + L-valyl-tRNA(Val) <=> L-valine zwitterion + ATP + tRNA(Val) | intracellular | 6.1.1.9 | ValRS | -
L-Alanine:tRNA(Ala) ligase (AMP-forming) | H(+) + diphosphate(3-) + AMP + Ala-tRNA(Ala) <=> ATP + L-alanine zwitterion + tRNA(Ala) | intracellular | 6.1.1.7 | AlaRS | -
L-Lysine:tRNALys ligase (AMP-forming) | H(+) + ATP + L-lysinium(1+) + MNXM95609 <=> diphosphate(3-) + AMP + L-lysyl-tRNA(Lys) | intracellular | 6.1.1.6 | LysRS | -
L-Leucine:tRNA(Leu) ligase (AMP-forming) | H(+) + diphosphate(3-) + AMP + Leu-tRNA(Leu) <=> L-leucine zwitterion + ATP + tRNA(Leu) | intracellular | 6.1.1.4 | LeuRS or LeuRS-m | -
L-Threonine:tRNA(Thr) ligase (AMP-forming) | H(+) + diphosphate(3-) + AMP + L-threonyl-tRNA(Thr) <=> L-threonine zwitterion + ATP + tRNA(Thr) | intracellular | 6.1.1.3 | ThrRS | -
L-Tryptophan -tRNA(Trp) ligase (AMP-forming) | H(+) + diphosphate(3-) + AMP + L-tryptophyl-tRNA(Trp) <=> ATP + tRNA(Trp) + L-tryptophan zwitterion | intracellular | 6.1.1.2 | TrpRS-m or TrpRS | -
L-Tyrosine:tRNA(Tyr) ligase (AMP-forming) | H(+) + diphosphate(3-) + AMP + L-tyrosyl-tRNA(Tyr) <=> ATP + L-tyrosine zwitterion + tRNA(Tyr) | intracellular | 6.1.1.1 | TyrRS or TyrRS-m | -
L-proline:tRNA(Pro) ligase (AMP-forming) | H(+) + diphosphate(3-) + AMP + L-prolyl-tRNA(Pro) <=> L-proline + ATP + tRNA(Pro) | intracellular | 6.1.1.15 | GluProRS or ProRS-m | -

Subsystem: Aminoacyl-tRNA biosynthesis